Organism: Rhodothermus marinus DSM 4252, genome GCF_000024845.1 (Other_Bacteria); 22 of 46 orthologous groups of one pathway present.

- Cas3, CRISPR-Cas type I system-associated endonuclease/helicase Cas3 (COG1203): RMAR_RS02400 (WP_012842994.1, 868 aa), RMAR_RS08155 (WP_012844136.1, 791 aa), RMAR_RS14070 (WP_012845286.1, 933 aa)
- Csm5, CRISPR-Cas system type III CSM-effector complex subunit Csm5, RAMP superfamily Cas7 group (COG1332): RMAR_RS08130 (WP_012844130.1, 485 aa), RMAR_RS14135 (WP_012845299.1, 550 aa)
- Csm3, CRISPR-Cas system type III CSM-effector complex subunit Csm3, RAMP superfamily Cas7 group (COG1337): RMAR_RS08140 (WP_012844132.1, 264 aa), RMAR_RS14145 (WP_012845301.1, 264 aa)
- Cas2, CRISPR/Cas system-associated endoribonuclease Cas2 (COG1343): RMAR_RS08110 (WP_012844126.1, 88 aa), RMAR_RS14220 (WP_012845317.1, 93 aa), RMAR_RS14530 (WP_012845380.1, 96 aa)
- Cas10, CRISPR/Cas system-associated protein Cas10, large subunit of type III CRISPR-Cas systems, contains HD superfamily nuclease domain (COG1353): RMAR_RS08145 (WP_012844134.1, 800 aa), RMAR_RS14155 (WP_012845303.1, 737 aa)
- Csm2, CRISPR-Cas system type III CSM-effector complex small subunit Csm2 (COG1421): RMAR_RS14150 (WP_012845302.1, 126 aa), RMAR_RS14880 (WP_081440068.1, 145 aa)
- Cas4, CRISPR/Cas system-associated exonuclease Cas4, RecB family (COG1468): RMAR_RS08150 (WP_012844135.1, 180 aa), RMAR_RS14225 (WP_012845318.1, 525 aa), RMAR_RS15045 (WP_244870291.1, 537 aa)
- Csx1, CRISPR/Cas system-associated protein Csx1, contains CARF domain (COG1517): RMAR_RS14180 (WP_012845309.1, 426 aa)
- Cas1, CRISPR-Cas system-associated integrase Cas1 (COG1518): RMAR_RS02430 (WP_012843000.1, 297 aa), RMAR_RS08115 (WP_012844127.1, 360 aa), RMAR_RS14225 (WP_012845318.1, 525 aa), RMAR_RS15045 (WP_244870291.1, 537 aa)
- Csm4, CRISPR-Cas system type III CSM-effector complex subunit Csm4, RAMP superfamily Cas5 group (COG1567): RMAR_RS08135 (WP_012844131.1, 330 aa), RMAR_RS14140 (WP_012845300.1, 339 aa)
- Cas6, CRISPR/Cas system endoribonuclease Cas6, RAMP superfamily (COG1583): RMAR_RS08175 (WP_012844140.1, 239 aa)
- Cas5, CRISPR/Cas system-associated protein Cas5, RAMP superfamily (COG1688): RMAR_RS08160 (WP_012844137.1, 236 aa)
- Cas7, CRISPR-Cas system type I effector complex subunit Cas7,  RAMP superfamily (COG1857): RMAR_RS08165 (WP_012844138.1, 355 aa)
- Csa3, CRISPR-associated protein Csa3, CARF domain (COG3415): RMAR_RS15495 (WP_012845351.1, 150 aa), RMAR_RS15505 (WP_012845378.1, 173 aa)
- Cas6a, CRISPR/Cas system endoribonuclease Cas6, RAMP superfamily (COG5551): RMAR_RS14210 (WP_144295525.1, 325 aa)
- Cas6e, CRISPR-Cas system endoribonuclease Cas6e, RAMP superfamily (COG5934): RMAR_RS02415 (WP_012842997.1, 423 aa)
- Cas8b2, CRISPR-Cas system type I-B effector complex large subunit Cas8b2 (COG5939): RMAR_RS08170 (WP_012844139.1, 491 aa)
- Cas8e, CRISPR-Cas system type I-E effector complex large subunit Cas8e (COG5942): RMAR_RS02405 (WP_049772335.1, 519 aa)
- Cas8g1, CRISPR-Cas system type I-G effector complex large subunit Cas8g1 (COG5944): RMAR_RS14540 (WP_049772417.1, 321 aa)
- Csb1gr7, CRISPR-Cas system type I-G effector complex subunit Csb1, RAMP superfamily Cas7 group (COG5945): RMAR_RS14080 (WP_012845288.1, 410 aa)
- Csb5gr5, CRISPR-Cas system type I-G effector complex subunit Csb5, RAMP superfamily Cas5 group (COG5946): RMAR_RS14950 (WP_012845287.1, 481 aa)
- Cse2gr11, CRISPR-Cas system type I-E effector complex small subunit Cse2 (COG5949): RMAR_RS02410 (WP_012842996.1, 179 aa)
Not found in this genome: Cmr4 (COG1336), Cmr1 (COG1367), Cmr6 (COG1604), Cmr3 (COG1769), Cas3 (COG2254), Cmr5 (COG3337), Cas9 (COG3513), Cas7 (COG3649), Csm6 (COG4006), Cas4 (COG4343), Cas10d (COG5930), Cas12a (COG5931), Cas3f (COG5932), Cas5f (COG5933), Cas6f (COG5935), Cas7f (COG5936), Cas8a4 (COG5937), Cas8b1 (COG5938), Cas8b3 (COG5940), Cas8c (COG5941), Cas8f (COG5943), Csc1gr5 (COG5947), Csc2gr7 (COG5948), Csx10gr5 (COG5950)

Pathway or system: CRISPR-Cas system.
